Vesicle trafficking > post-Golgi trafficking > coat protein recruiting > ARF-GTPase guanyl-nucleotide exchange > ARF-GEF factor (BIG)
Gossypium hirsutum, MapMan bin assignment (PLAZA 5.0)

Identifier: 22.3.2.2.2
Parent bin: Vesicle trafficking > post-Golgi trafficking > coat protein recruiting > ARF-GTPase guanyl-nucleotide exchange

Genes assigned to this bin (19):
Gohir.D12G013000 Gohir.D13G057801 Gohir.A12G012500 Gohir.D08G042600 Gohir.D04G151500 Gohir.D08G154800 Gohir.A11G081300 Gohir.D07G018100 Gohir.A07G018300 Gohir.A04G111200 Gohir.A03G170000 Gohir.D11G085900 Gohir.D05G038800 Gohir.A08G031500 Gohir.D12G012901 Gohir.A08G133600 Gohir.D02G193100 Gohir.D12G012951 Gohir.A05G037300
